Organism: Rattus norvegicus (translated from human by orthology)

Regulation collected from pathway and interaction resources:
1. A6JD04 acts on [this gene product] [HPRD, PhosphoPoint, SPIKE; PMID 9819414, 16189514]
2. Egfr acts on [this gene product] [HPRD, PhosphoPoint; PMID 9819414]
3. Insr acts on [this gene product] [HPRD, PhosphoPoint; PMID 9819414]
4. Pdgfrb (Platelet-derived growth factor receptor beta) acts on [this gene product] [HPRD, PhosphoPoint; PMID 9819414]
5. A0A0G2JSI8 regulates transcription of [this gene product] [HTRIdb; PMID 20610535]
6. Binding partners, no direction known: Agk [HPRD, SPIKE; PMID 16169070]; Bin1 [HPRD, IntAct, Lit-BM-17, SPIKE; PMID 12668730, 31413325]; Snx30 [HINT, IntAct; PMID 23085988, 33961781, 35271311]; Snx6 [Cui2007, HPRD, NetPath, Wang; PMID 11279102]; Snx7 [HINT, HuRI, IntAct; PMID 23085988, 33961781, 35271311, 32296183]

Target: Snx4
Identifier: A0A8I6AAD8